Organism: Luteibacter anthropi. Proteins placed by automatic annotation (unreviewed entries).

Sub-pathway: L-alanine and anthranilate from L-kynurenine
Step 1 of 1: kynureninase (EC 3.7.1.3). Genes: kynU (HBF25_14290, A0A7X5ZJB4)
  L-kynurenine + H2O = anthranilate + L-alanine + H(+) [RHEA:16813]
  3-hydroxy-L-kynurenine + H2O = 3-hydroxyanthranilate + L-alanine + H(+) [RHEA:25143]

Pathway: L-kynurenine degradation (amino-acid degradation) in Luteibacter anthropi.
